Biotin metabolism - Uncinocarpus reesii
KEGG pathway ure00780
Organism: Uncinocarpus reesii (Eukaryotes > Fungi > Ascomycetes > Eurotiomycetes)
Projected from a reference pathway through KEGG orthologs, so not all of it need apply to this organism.
Class: Metabolism > Metabolism of cofactors and vitamins

Biotin (vitamin H or vitamin B7) is the essential cofactor of biotin-dependent carboxylases, such as pyruvate carboxylase and acetyl-CoA carboxylase. Mammals cannot synthesize biotin, while in bacteria, fungi, and plants it is synthesized from pimelate thioester through different pathways. In E. coli and many organisms, pimelate thioester is derived from malonyl-ACP. The pathway starts with the methylation to malonyl-ACP methyl ester, followed by the fatty acid chain elongation cycle to form pimeloyl-ACP methyl ester, which is then demethylated to form pimeloyl-ACP. Pimeloyl-ACP is converted to biotin through the final four steps in the biotin bicyclic ring assembly, which are conserved among biotin-producing organisms. In B. subtilis, biotin is derived from pimeloyl-ACP formed by oxidative cleavage of long-chain acyl-ACPs. Some bacteria synthesize biotin from pimeloyl-CoA derived from pimelate. Biotin is covalently attached to biotin-dependent carboxylase by biotin protein ligase, also known as holocarboxylase synthase in mammals, to form an active holocarboxylase. After degradation of the biotinylated carboxylase into biocytin, it is further degraded by biotinidase to release free biotin, which is recycled in holocarboxylase synthesis. Biotin is catabolized by beta-oxidation of the valeric acid side chain or oxidation of sulfur in the heterocyclic ring.

## Biotin biosynthesis, pimeloyl-ACP/CoA => biotin (module M00123, complete in this genome)
1. Pimeloyl-[acyl-carrier protein] => 8-Amino-7-oxononanoate. Pimeloyl-[acyl-carrier protein] + L-Alanine <=> 8-Amino-7-oxononanoate + Acyl-carrier protein + CO2 (R10124, EC 2.3.1.47). Catalysed by 8-amino-7-oxononanoate synthase: UREG_01245.
2. New starting compound: Pimeloyl-CoA => 8-Amino-7-oxononanoate. Pimeloyl-CoA + L-Alanine <=> 8-Amino-7-oxononanoate + CoA + CO2 (R03210, EC 2.3.1.47). Catalysed by 8-amino-7-oxononanoate synthase: UREG_01245.
3. 8-Amino-7-oxononanoate => 7,8-Diaminononanoate. S-Adenosyl-L-methionine + 8-Amino-7-oxononanoate <=> S-Adenosyl-4-methylthio-2-oxobutanoate + 7,8-Diaminononanoate (R03231, EC 2.6.1.62). Catalysed by bifunctional dethiobiotin synthetase / spermidine---8-amino-7-oxononanoate transaminase: UREG_01244.
4. 7,8-Diaminononanoate => Dethiobiotin. ATP + 7,8-Diaminononanoate + CO2 <=> ADP + Orthophosphate + Dethiobiotin (R03182, EC 6.3.3.3). Catalysed by bifunctional dethiobiotin synthetase / spermidine---8-amino-7-oxononanoate transaminase: UREG_01244.
5. Dethiobiotin => Biotin. Dethiobiotin + Sulfur donor + 2 S-Adenosyl-L-methionine + 2 e- + 2 H+ <=> Biotin + 2 L-Methionine + 2 5'-Deoxyadenosine (R01078, EC 2.8.1.6). Catalysed by biotin synthase: UREG_01243.

## Further reactions
- 3-Ketoglutaryl-[acp] methyl ester => 3-Hydroxyglutaryl-[acp] methyl ester. 3-Ketoglutaryl-[acp] methyl ester + NADPH + H+ <=> 3-Hydroxyglutaryl-[acp] methyl ester + NADP+ (R10116, EC 1.1.1.100). Catalysed by 3-oxoacyl-[acyl-carrier protein] reductase: UREG_07375.
- 3-Ketopimeloyl-[acp] methyl ester => 3-Hydroxypimeloyl-[acp] methyl ester. 3-Ketopimeloyl-[acp] methyl ester + NADPH + H+ <=> 3-Hydroxypimeloyl-[acp] methyl ester + NADP+ (R10120, EC 1.1.1.100). Catalysed by 3-oxoacyl-[acyl-carrier protein] reductase: UREG_07375.
- 8-Amino-7-(carboxyamino)nonanoate => Dethiobiotin. 8-Amino-7-(carboxyamino)nonanoate + ATP <=> Dethiobiotin + ADP + Orthophosphate (R12934, EC 6.3.3.3). Catalysed by bifunctional dethiobiotin synthetase / spermidine---8-amino-7-oxononanoate transaminase: UREG_01244.
- 8-Amino-7-oxononanoate => 7,8-Diaminononanoate. Spermidine + 8-Amino-7-oxononanoate <=> N-(3-Aminopropyl)-4-aminobutanal + 7,8-Diaminononanoate (R13517, EC 2.6.1.127). Catalysed by bifunctional dethiobiotin synthetase / spermidine---8-amino-7-oxononanoate transaminase: UREG_01244.
- Biotin => Biotinyl-5'-AMP. ATP + Biotin <=> Diphosphate + Biotinyl-5'-AMP (R01074, EC 6.3.4.10, 6.3.4.11, 6.3.4.15, 6.3.4.9). Catalysed by biotin---protein ligase: UREG_02182.
- Biotinyl-5'-AMP => Holo-[carboxylase]. Biotinyl-5'-AMP + Apo-[carboxylase] <=> AMP + Holo-[carboxylase] (R05145, EC 6.3.4.10, 6.3.4.11, 6.3.4.15, 6.3.4.9). Catalysed by biotin---protein ligase: UREG_02182.

## Modules complete in this genome
- Biotin biosynthesis, pimeloyl-ACP/CoA => biotin (M00123)
